Pathway: Valine, leucine and isoleucine biosynthesis - Gordonia bronchialis
KEGG pathway gbr00290
Organism: Gordonia bronchialis (Prokaryotes > Bacteria > Actinomycetota > Gordonia)
Genes are placed on KEGG's reference pathway by orthology. The organism may not use every step.
Class: Metabolism > Amino acid metabolism

## Valine/isoleucine biosynthesis, pyruvate => valine / 2-oxobutanoate => isoleucine (module M00019, complete in this genome)
1) Pyruvate => (S)-2-Acetolactate. (S)-2-Acetolactate + CO2 <=> 2 Pyruvate (R00226, EC 2.2.1.6). Catalysed by acetolactate synthase I/II/III large subunit: Gbro_1326, Gbro_3230; acetolactate synthase I/III small subunit: Gbro_3229.
2) (S)-2-Acetolactate <=> 3-Hydroxy-3-methyl-2-oxobutanoic acid (R05071, EC 1.1.1.86). Catalysed by ketol-acid reductoisomerase: Gbro_3228.
3) 3-Hydroxy-3-methyl-2-oxobutanoic acid <=> (R)-2,3-Dihydroxy-3-methylbutanoate. (R)-2,3-Dihydroxy-3-methylbutanoate + NADP+ <=> 3-Hydroxy-3-methyl-2-oxobutanoic acid + NADPH + H+ (R04440, EC 1.1.1.86). Catalysed by ketol-acid reductoisomerase: Gbro_3228.
- Alternative to steps 2-3: (S)-2-Acetolactate => (R)-2,3-Dihydroxy-3-methylbutanoate. (R)-2,3-Dihydroxy-3-methylbutanoate + NADP+ <=> (S)-2-Acetolactate + NADPH + H+ (R04439, EC 1.1.1.86). Catalysed by ketol-acid reductoisomerase: Gbro_3228.
4) (R)-2,3-Dihydroxy-3-methylbutanoate => 3-Methyl-2-oxobutanoic acid. (R)-2,3-Dihydroxy-3-methylbutanoate <=> 3-Methyl-2-oxobutanoic acid + H2O (R04441, EC 4.2.1.9). Catalysed by dihydroxy-acid dehydratase: Gbro_2526, Gbro_3232.
5) 3-Methyl-2-oxobutanoic acid => L-Valine. L-Valine + 2-Oxoglutarate <=> 3-Methyl-2-oxobutanoic acid + L-Glutamate (R01214, EC 2.6.1.42). Catalysed by branched-chain amino acid aminotransferase: Gbro_3069.
6) New starting compound: 2-Oxobutanoate => (S)-2-Aceto-2-hydroxybutanoate. Pyruvate + 2-Oxobutanoate <=> (S)-2-Aceto-2-hydroxybutanoate + CO2 (R08648, EC 2.2.1.6). Catalysed by acetolactate synthase I/II/III large subunit: Gbro_1326, Gbro_3230; acetolactate synthase I/III small subunit: Gbro_3229.
7) (S)-2-Aceto-2-hydroxybutanoate <=> (R)-3-Hydroxy-3-methyl-2-oxopentanoate (R05069, EC 1.1.1.86). Catalysed by ketol-acid reductoisomerase: Gbro_3228.
8) (R)-3-Hydroxy-3-methyl-2-oxopentanoate <=> (R)-2,3-Dihydroxy-3-methylpentanoate. (R)-2,3-Dihydroxy-3-methylpentanoate + NADP+ <=> (R)-3-Hydroxy-3-methyl-2-oxopentanoate + NADPH + H+ (R05068, EC 1.1.1.86). Catalysed by ketol-acid reductoisomerase: Gbro_3228.
9) (R)-2,3-Dihydroxy-3-methylpentanoate => (S)-3-Methyl-2-oxopentanoic acid. (R)-2,3-Dihydroxy-3-methylpentanoate <=> (S)-3-Methyl-2-oxopentanoic acid + H2O (R05070, EC 4.2.1.9). Catalysed by dihydroxy-acid dehydratase: Gbro_2526, Gbro_3232.
10) (S)-3-Methyl-2-oxopentanoic acid => L-Isoleucine. L-Isoleucine + 2-Oxoglutarate <=> (S)-3-Methyl-2-oxopentanoic acid + L-Glutamate (R02199, EC 2.6.1.42). Catalysed by branched-chain amino acid aminotransferase: Gbro_3069.

## Leucine biosynthesis, 2-oxoisovalerate => 2-oxoisocaproate (module M00432, complete in this genome)
1) 3-Methyl-2-oxobutanoic acid + Acetyl-CoA => alpha-Isopropylmalate. alpha-Isopropylmalate + CoA <=> Acetyl-CoA + 3-Methyl-2-oxobutanoic acid + H2O (R01213, EC 2.3.3.13). Catalysed by 2-isopropylmalate synthase: Gbro_0455.
2) alpha-Isopropylmalate <=> (2R,3S)-3-Isopropylmalate. alpha-Isopropylmalate <=> 2-Isopropylmaleate + H2O (R03968, EC 4.2.1.33). Catalysed by 3-isopropylmalate/(R)-2-methylmalate dehydratase large subunit: Gbro_3215; 3-isopropylmalate/(R)-2-methylmalate dehydratase small subunit: Gbro_3214. Then: (2R,3S)-3-Isopropylmalate <=> 2-Isopropylmaleate + H2O (R04001, EC 4.2.1.33). Catalysed by 3-isopropylmalate/(R)-2-methylmalate dehydratase large subunit: Gbro_3215; 3-isopropylmalate/(R)-2-methylmalate dehydratase small subunit: Gbro_3214.
3) (2R,3S)-3-Isopropylmalate => 4-Methyl-2-oxopentanoate. (2R,3S)-3-Isopropylmalate + NAD+ <=> (2S)-2-Isopropyl-3-oxosuccinate + NADH + H+ (R04426, EC 1.1.1.85). Catalysed by 3-isopropylmalate dehydrogenase: Gbro_2885, Gbro_3224. Then: 4-Methyl-2-oxopentanoate + CO2 <=> (2S)-2-Isopropyl-3-oxosuccinate (R01652). Non-enzymatic.

## Isoleucine biosynthesis, pyruvate => 2-oxobutanoate (module M00535, partly present)
1) Pyruvate => (R)-2-Methylmalate. Reaction R07399. No gene is listed for this step.
2) (R)-2-Methylmalate => 2-Methylmaleate. (R)-2-Methylmalate <=> 2-Methylmaleate + H2O (R03896, EC 4.2.1.35). Catalysed by 3-isopropylmalate/(R)-2-methylmalate dehydratase large subunit: Gbro_3215; 3-isopropylmalate/(R)-2-methylmalate dehydratase small subunit: Gbro_3214.
3) 2-Methylmaleate => D-erythro-3-Methylmalate. 2-Methylmaleate + H2O <=> D-erythro-3-Methylmalate (R03898, EC 4.2.1.35). Catalysed by 3-isopropylmalate/(R)-2-methylmalate dehydratase large subunit: Gbro_3215; 3-isopropylmalate/(R)-2-methylmalate dehydratase small subunit: Gbro_3214.
4) D-erythro-3-Methylmalate => 2-Oxobutanoate. 2-Oxobutanoate + CO2 + NADH + H+ <=> D-erythro-3-Methylmalate + NAD+ (R00994, EC 1.1.1.85). Catalysed by 3-isopropylmalate dehydrogenase: Gbro_2885, Gbro_3224.

## Further reactions
- L-Threonine => 2-Oxobutanoate. L-Threonine <=> 2-Oxobutanoate + Ammonia (R00996, EC 4.3.1.19). Catalysed by threonine dehydratase: Gbro_1619, Gbro_1756, Gbro_2990.
- 3-Methyl-2-oxobutanoic acid <=> L-Valine. L-Valine + Pyruvate <=> 3-Methyl-2-oxobutanoic acid + L-Alanine (R01215, EC 2.6.1.66). Catalysed by alanine-synthesizing transaminase: Gbro_4338.
- 3-Methyl-2-oxobutanoic acid => L-Valine. L-Valine + H2O + NAD+ <=> 3-Methyl-2-oxobutanoic acid + Ammonia + NADH + H+ (R01434, EC 1.4.1.9). Catalysed by leucine dehydrogenase: Gbro_4113.
- (S)-3-Methyl-2-oxopentanoic acid => L-Isoleucine. L-Isoleucine + NAD+ + H2O <=> (S)-3-Methyl-2-oxopentanoic acid + Ammonia + NADH + H+ (R02196, EC 1.4.1.9). Catalysed by leucine dehydrogenase: Gbro_4113.
- L-Leucine <=> 4-Methyl-2-oxopentanoate. L-Leucine + H2O + NAD+ <=> 4-Methyl-2-oxopentanoate + Ammonia + NADH + H+ (R01088, EC 1.4.1.9). Catalysed by leucine dehydrogenase: Gbro_4113.
- L-Leucine <=> 4-Methyl-2-oxopentanoate. L-Leucine + 2-Oxoglutarate <=> 4-Methyl-2-oxopentanoate + L-Glutamate (R01090, EC 2.6.1.42). Catalysed by branched-chain amino acid aminotransferase: Gbro_3069.

## Modules complete in this genome
- Valine/isoleucine biosynthesis, pyruvate => valine / 2-oxobutanoate => isoleucine (M00019)
- Isoleucine biosynthesis, threonine => 2-oxobutanoate => isoleucine (M00570)
- Leucine biosynthesis, 2-oxoisovalerate => 2-oxoisocaproate (M00432)
